Pathway: Oxidative phosphorylation - Ixodes scapularis (black-legged tick)
KEGG pathway isc00190
Organism: Ixodes scapularis (black-legged tick) (Eukaryotes > Animals > other Arthropods > Chelicerates)
Derived from the reference map by orthology, which does not show that the pathway is active here.
Class: Metabolism > Energy metabolism

Reactions
Succinate + Quinone => Fumarate + Hydroquinone. Quinone + Succinate <=> Hydroquinone + Fumarate (R02164, EC 1.3.5.1). Catalysed by succinate dehydrogenase (ubiquinone) flavoprotein subunit: SdhA (8025155); succinate dehydrogenase (ubiquinone) iron-sulfur subunit: SdhB (8029214).
Ubiquinone + NADH + H+ => Ubiquinol + NAD+. Ubiquinone + NADH + H+ + 4 H+ <=> Ubiquinol + NAD+ + 4 H+ (R11945, EC 7.1.1.2). Catalysed by NADH dehydrogenase (ubiquinone) Fe-S protein 2: ND-49 (8029323); NADH dehydrogenase (ubiquinone) Fe-S protein 3: ND-30 (8040111); NADH dehydrogenase (ubiquinone) Fe-S protein 7: 8040736; NADH dehydrogenase (ubiquinone) Fe-S protein 8: ND-23 (8035813); NADH dehydrogenase (ubiquinone) flavoprotein 1: 8051173.
Ubiquinone + Succinate <=> Ubiquinol + Fumarate (R13223, EC 1.3.5.1). Catalysed by succinate dehydrogenase (ubiquinone) flavoprotein subunit: SdhA; succinate dehydrogenase (ubiquinone) iron-sulfur subunit: SdhB.

Other genes on the map
ND-B8 (8031708): NADH dehydrogenase [ubiquinone] 1 alpha subcomplex subunit 2 [K03946]
ND-MLRQ (115308174): cytochrome c oxidase subunit NDUFA4 [K03948]
ND-B14 (8031463): NADH dehydrogenase [ubiquinone] 1 alpha subcomplex subunit 6 [K03950]
NP15.6 (8028742): NADH dehydrogenase [ubiquinone] 1 beta subcomplex subunit 11, mitochondrial [K11351]
Cyt-c1 (115314764): cytochrome c1, heme protein, mitochondrial [K00413]
UQCR-Q (8030230): cytochrome b-c1 complex subunit 8 [K00418]
115320026: cytochrome c oxidase subunit 4 isoform 1, mitochondrial [K02263]
COX5A (8034582): cytochrome c oxidase subunit 5A, mitochondrial [K02264]
8035110: cytochrome c [K08738]
115324469: ATP synthase subunit alpha, mitochondrial [K02132]
8039213: ATP synthase subunit alpha, mitochondrial [K02132]
ATPsynbeta (8039882): ATP synthase subunit beta, mitochondrial [K02133; EC 7.1.2.2]
ATPsyngamma (8042390): ATP synthase subunit gamma, mitochondrial [K02136]
ATPsyndelta (8029191): ATP synthase subunit delta, mitochondrial [K02134]
ATPsynC (8036735): ATP synthase lipid-binding protein, mitochondrial [K02128]
8027276: V-type proton ATPase catalytic subunit A [K02145; EC 7.1.2.2]
Vha55 (8039592): V-type proton ATPase subunit B [K02147]
Vha44 (115315645): V-type proton ATPase subunit C [K02148]
8051938: V-type proton ATPase subunit D [K02149]
Vha14-1 (115320721): V-type proton ATPase subunit F [K02151]
Vha13 (8042417): V-type proton ATPase subunit G [K02152]
VhaSFD (8042650): V-type proton ATPase subunit H [K02144]
Vha100-1 (8041526): V-type proton ATPase 116 kDa subunit a1 isoform X1 [K02154]
121838427: V-type proton ATPase 16 kDa proteolipid subunit-like [K02155]
8038577: V-type proton ATPase 16 kDa proteolipid subunit-like [K02155]
8051023: V-type proton ATPase 16 kDa proteolipid subunit [K02155]
8051410: V-type proton ATPase 21 kDa proteolipid subunit [K03661]
VhaAC39-1 (8026381): V-type proton ATPase subunit d 1 [K02146]
